# RNA processing > organelle machinery > ribonuclease activities > endoribonuclease (YbeY)

Organism: Ananas comosus
Source: MapMan bin assignment (PLAZA 5.0)

Genes assigned to this bin (4):
- Aco003730
- Aco005641
- Aco009954
- Aco029189

Identifier: 16.11.1.9
Parent bin: RNA processing > organelle machinery > ribonuclease activities
